Secondary metabolism > phenolics > coumarin biosynthesis
Beta vulgaris, MapMan bin assignment (PLAZA 5.0)

Identifier: 9.2.3
Parent bin: Secondary metabolism > phenolics
Child terms with annotated genes: Secondary metabolism > phenolics > coumarin biosynthesis > coumarin synthase (COSY) (1)

Secondary metabolism > phenolics > coumarin biosynthesis > coumarin synthase (COSY) (1):
EL10Ac8g20494
